Regulon: TRAES3BF075600040CFD_g targets (part 10 of 11)
Species: Triticum aestivum
Database: PlantRegMap

Genes with the motif in their promoter, continued:
Traes_1AL_131B6251B, Traes_1AL_E4A41768A, Traes_4DS_CE6D217A1, Traes_1BS_21F8BB07C, TRAES3BF009000020CFD_g, Traes_1AL_4DEEFA566, Traes_5AS_DD9934CE1, Traes_1DS_0BBC3B5D3, Traes_4AS_642AA2FF5, Traes_1AL_3359873E7, Traes_5BS_DFC509D13, Traes_5BL_34FB1D39C, TRAES3BF046300150CFD_g, Traes_4BL_F428A5CDC, Traes_6BS_8DA635027, Traes_2BL_9B5B143CC, TRAES3BF064800210CFD_g, Traes_6BL_9EF185F051, Traes_1BL_2348A2BED, Traes_5BS_6449E6323, Traes_4DL_0D1F36AD0, Traes_6BL_936B5B999, TRAES3BF066000050CFD_g, Traes_4DL_BFCA8DDB5, Traes_6AL_A0B16E099,
Traes_4AL_DD1B27086, TRAES3BF048900140CFD_g, Traes_2DL_2704A35AE1, TRAES3BF042200020CFD_g, Traes_5BS_65075BADD, TRAES3BF015000010CFD_g, Traes_2DL_30B256F9C, TRAES3BF051800010CFD_g, Traes_4BL_2C839830E, Traes_7AS_D624D9E4D, Traes_4AL_BC704AB76, Traes_3DS_561941A6E, Traes_1DS_6F00F008A, TRAES3BF045600050CFD_g, Traes_1DS_82588CE15, Traes_4AS_5E6DCF0BB, Traes_7DS_5BC7069B8, Traes_7DL_74740E26C, Traes_6BS_F18477577, TRAES3BF010400230CFD_g, Traes_4DS_73EE3330E, EPlTAEG00000001356, Traes_7BL_BE813A291, TRAES3BF035600010CFD_g, Traes_1AL_073C8CC22,
Traes_2BL_EC380C112, Traes_7DL_76F751CEF, Traes_2AL_4A554018B, Traes_2BS_6C8F31D65, Traes_6DS_E43F14117, Traes_2AS_59A09FAE0, Traes_2BL_8E669EFE8, Traes_2BL_AC1A3ADBE, Traes_2BL_2352B053C, TRAES3BF115300020CFD_g, Traes_2BL_36A3AB3A2, TRAES3BF159700030CFD_g, Traes_1BL_80339CD03, TRAES3BF178800030CFD_g, Traes_5DL_022C1DE0A, EPlTAEG00000000884, Traes_7DS_E2A582546, Traes_4DS_A4C6E51AC, Traes_2DL_FB05BCBCD, Traes_2DL_4685D4E18, Traes_6AS_E011BC5BB, TRAES3BF046300200CFD_g, Traes_2AL_EA60A06AC, Traes_7BL_F6D21882A, TRAES3BF066900130CFD_g,
Traes_7DL_67C4287B2, Traes_5DS_1FCF024CE, Traes_1AL_9FA78D096, Traes_2DS_4E48D1A97, Traes_5DL_167F3C3CA, TRAES3BF026000060CFD_g, TRAES3BF062500060CFD_g, Traes_1BL_5FDD3D981, TRAES3BF012800030CFD_g, Traes_4DS_1FEA099C6, Traes_4DL_51F6DA5C6, Traes_2DL_BD6982F06, Traes_6AL_147B3DC64, Traes_4BS_05FDB34F4, TRAES3BF089900030CFD_g, Traes_2AL_CDA5C4E63, Traes_4AL_4A1A719C8, Traes_5DS_31A5D3BCB, Traes_5BL_E1D1D198E, TRAES3BF114600180CFD_g, Traes_5BS_BAE25DEBC, TRAES3BF040600050CFD_g, TRAES3BF151800040CFD_g, TRAES3BF046300060CFD_g, Traes_6DL_9F263A3BF,
Traes_4DL_7C06D6CD6, Traes_1DL_BC5C99639, Traes_7DS_D89F89766, Traes_5BL_D8D745F37, Traes_4DS_3D34E7E83, Traes_4DL_CE933F9A6, Traes_6AS_79C590688, Traes_5DL_AD7E6D267, Traes_4AL_90B80CAC5, Traes_2DL_A2DE091D1, Traes_5BL_3CAE7F318, Traes_7BS_09FA6A6DD, Traes_5BL_3A0D38E89, Traes_2BS_0A58CA8ED, Traes_1AL_A3A29B974, Traes_1AS_4F0148D96, Traes_4BL_5CA0D5F67, Traes_3DS_7A44C5D26, EPlTAEG00000001660, Traes_4AL_F8D5B26A9, Traes_6DL_17628DF95, Traes_4DL_6CBA19E86, Traes_6DL_BC91B5A5E, Traes_4BL_9631B886A, Traes_1DS_FA545CED7,
Traes_2DS_DBEEEE970, Traes_1DL_AD5307626, Traes_4BS_04CFBA13E, Traes_4DL_757A110D21, Traes_5BL_D0D2C74E9, Traes_5DL_757026D45, Traes_2BS_1AACEAB55, Traes_5DL_83EA3B962, TRAES3BF029000010CFD_g, Traes_5BL_C72EFF92F, Traes_1BL_083BD03C9, TRAES3BF044400010CFD_g, Traes_5BL_7B5CEEEA7, Traes_6DL_F2F1B1D64, Traes_4AS_45B3A61CD, Traes_5BS_0BE445E96, Traes_4AL_7E1332E32, Traes_5BL_6A07C453D, Traes_5DS_92470E736, Traes_5BS_83CDABBCF, Traes_1DS_0DF78825D, Traes_6BL_0D3C3C956, Traes_4DS_1860220B9, Traes_2BL_92225594B, Traes_4DL_1005826D8,
Traes_5DL_696F6D975, Traes_4AS_A31F05466, TRAES3BF072600060CFD_g, Traes_5BL_890B92755, Traes_7DL_1D076C164, Traes_4AL_ADE3588FA, Traes_3AS_D1D99CCFC, Traes_1BL_0C23FD1FF, Traes_2DS_6C34B489A, Traes_7DL_CB2751EB7, Traes_6AS_DB4DC4925, Traes_1AS_C9592E55E, Traes_1DL_5E046EFA0, Traes_1AS_AC7CAC6F3, Traes_7DL_23951D4B4, Traes_1BS_6FE6E86C3, Traes_5BL_3CD624CE9, Traes_1BS_59CC9AD5F, Traes_1BS_C7BDD1AD11, Traes_2BS_A4DCE06CE, Traes_7DS_AE7E30F40, Traes_5DL_7503D50CA, Traes_7DL_10B369F35, Traes_2DL_25657E602, Traes_6DS_CE3DE16AC,
Traes_4BL_F91DC939A1, Traes_1AS_CDB7F0AA6, Traes_4BL_D330D90A3, Traes_2AL_A33DAFF98, Traes_4AL_47C16A45C, Traes_1BS_A170A3F8F, Traes_4AS_A18EF31BC, Traes_2BL_B6C152F8D, Traes_6AS_CE8BAAE7A, Traes_2BL_A29A926F3, EPlTAEG00000000230, Traes_4AL_3DC676974, Traes_6AS_2D56A30AE, Traes_6AL_A24712FA1, TRAES3BF017400010CFD_g, Traes_2BS_310B94123, TRAES3BF175100080CFD_g, Traes_2DL_F4C85B595, Traes_7DS_83F809A1E, Traes_5DL_8001F96F8, Traes_6DL_BA85EE462, Traes_4DL_9025BFBA1, Traes_6DL_692CEF6C8, Traes_6DL_A2F962052, TRAES3BF142600020CFD_g,
TRAES3BF076000010CFD_g, Traes_4BL_7932496B3, Traes_7DS_366A869CF, Traes_5DL_3DBA74077, Traes_6AS_DF0C82B98, Traes_5AS_A977349961, Traes_5BS_19010BBF8, Traes_2BL_A15A34503, Traes_5BL_78F1AF153, Traes_4AS_1658FFBB2, TRAES3BF021800090CFD_g, Traes_6DL_CDFDE8B3D, Traes_5AS_6B30155C7, Traes_6AS_7B3C53009, Traes_6AL_5B989CDAE, Traes_3DL_605262317, Traes_2DS_D0B6D2DC2, TRAES3BF084100010CFD_g, EPlTAEG00000002741, Traes_5BL_F24FCFA121, Traes_6DL_2741ED59B, TRAES3BF074800030CFD_g, Traes_2AS_DA35FD595, Traes_1AL_723984393, TRAES3BF096900050CFD_g,
Traes_2AL_74A40A486, Traes_4AL_89A2617D8, Traes_2BL_0895B944F, Traes_7AS_683C52408, Traes_4BS_13566D854, TRAES3BF098800230CFD_g, Traes_7DL_494A7D0A8, Traes_6DL_DF6D94C4E, Traes_5BL_2226B7CED, Traes_5BL_0BE445E96, Traes_4BS_DB311A01B1, Traes_1BL_3BAB2E95C, Traes_2BS_15246AEC8, Traes_4DL_CC65B5F2C, Traes_5BL_FD042A23E, Traes_5BL_4FDC7E7ED, Traes_4DL_35A849A611, TRAES3BF073300160CFD_g, Traes_7DS_DF990F62E, TRAES3BF178900010CFD_g, Traes_1BL_07C296E67, TRAES3BF046300020CFD_g, Traes_5BS_60260F0EB, TRAES3BF060400170CFD_g, Traes_4DL_2362A8394,
Traes_4BS_6E1F2D12C, Traes_2BL_4288159C3, Traes_5BS_C460CEDFB, TRAES3BF026700020CFD_g, Traes_4BL_AA77255A2, Traes_3AS_FD533FE2B, Traes_7DL_274501051, Traes_6DS_FB434BB3C, TRAES3BF077300020CFD_g, Traes_3B_60A84CC91, TRAES3BF002700090CFD_g, Traes_2BS_1D9B50C19, Traes_5BL_12BD22902, Traes_6AS_539B381F1, Traes_2AS_081340E61, Traes_7AL_8895EDF48, TRAES3BF093600010CFD_g, Traes_4BL_6FB96C6FD, Traes_1BL_D5A79E566, Traes_2AS_C04C80450, Traes_5BL_E842A7F9E, EPlTAEG00000009309, Traes_4BL_90B17241E, Traes_4DS_27F218F1F, Traes_7BL_CE7BEC05F,
Traes_5BL_BD3EBE983, Traes_2DL_D5E96F74C, Traes_1BS_F5FB1C0C9, TRAES3BF010600180CFD_g, Traes_6BS_C73BCAF43, Traes_4BS_F8C30B1DD, Traes_2BL_4BCDE1D48, Traes_5DL_7ACFC3249, Traes_6DS_425AC7525, Traes_5BL_62D4707B0, Traes_5DS_CA1B6C93A, TRAES3BF076300080CFD_g, Traes_4AL_7BB44EC91, TRAES3BF003200100CFD_g, Traes_2AL_4909F75E6, Traes_1BL_B71C357EA, Traes_4AS_49FBFB97A, Traes_5DL_C9E59CEEF, Traes_6BL_678B0C987, Traes_2DS_5913D3C50, EPlTAEG00000005715, Traes_4BL_3B66BEC98, Traes_6BL_3E49EBD28, Traes_4AL_DED61AE35, Traes_7AL_30F5D9448,
EPlTAEG00000005511, TRAES3BF133900020CFD_g, Traes_1AL_8C9EEB180, Traes_2BS_F83B4402B, Traes_4DS_32347CB64, Traes_2BL_6E0B90C7E, Traes_5DL_2FBF68A7E, Traes_7DL_322B90BB1, TRAES3BF007300570CFD_g, Traes_7DL_06785BEE8, Traes_6DL_E14EF5011, Traes_1BL_F7B084A51, TRAES3BF042500040CFD_g, Traes_7AS_821092B8A, Traes_3DS_180235860, Traes_4BS_4DB5737A6, Traes_4AL_D14B2C799, Traes_7DS_C9480FED4, Traes_4AS_DAF07B951, Traes_5BL_3B50B6963, Traes_4BS_8B93BC3E5, Traes_3DL_9B95CA291, Traes_6DL_156191BA0, Traes_5BL_BC131C4F6, Traes_7BS_8EC9D0B2B,
Traes_7BL_F45C15FA2, Traes_2BL_3CFD5CA4D, Traes_3AL_82A0526F4, Traes_4AL_2974201D9, Traes_2BL_E19101E1B, Traes_6DL_7FFCFE6B2, Traes_2BL_2C16150A2, TRAES3BF066700110CFD_g, Traes_5DL_8410302DB, TRAES3BF116600030CFD_g, Traes_5DL_FEA30FE3D, Traes_1DS_07BDA3BF7, Traes_4DL_453E3B607, Traes_1AS_93F262E7F, Traes_3AS_496047B73, Traes_6AS_3E4090607, Traes_5DL_713BB9D8F, Traes_7AL_DA0239FF0, EPlTAEG00000001644, Traes_7DS_97A1BFD48, Traes_2DL_151ECCDD2, TRAES3BF032200070CFD_g, Traes_4AL_2B70B04B6, Traes_5BL_B5664D3E9, Traes_7AS_89A7A8339,
TRAES3BF091400340CFD_g, Traes_7AL_B1817743E, Traes_2DL_9925FC341, Traes_7DL_4F43DDCC2, Traes_6BL_4A953D287, Traes_6AL_27DFA0577, TRAES3BF025100010CFD_g, EPlTAEG00000008163, Traes_4BL_5A9E8170F, TRAES3BF110400090CFD_g, TRAES3BF079100060CFD_g, Traes_1DS_89E48DFE2, Traes_2AS_430426D2B, Traes_7DL_F652F42F0, Traes_4AL_6EAADC566, TRAES3BF137200020CFD_g, Traes_4BL_42EEB1AAD, TRAES3BF276600030CFD_g, Traes_1AS_408332830, Traes_7DL_EF5C1F9EA, Traes_4BL_E1BAC1B71, Traes_2DL_53A05E1A8, Traes_6BS_6512BF516, Traes_1BS_5F9257978, Traes_4DS_FBE061CDD,
Traes_7DL_718D4F1F6, TRAES3BF104000050CFD_g, Traes_1BS_DBA7A1040, Traes_2BL_9C5EE9AE7, Traes_1BS_8B0BE0C6D, Traes_1AL_F38E87DC4, Traes_7BL_9A74957CA, Traes_1BS_7E11DD20D, TRAES3BF044100070CFD_g, Traes_2BL_4D0FD7751, Traes_2DL_CD2908045, TRAES3BF060500190CFD_g, Traes_5DL_15FEB4017, Traes_2DS_E2D47A54E, Traes_1AS_F3F32FF1E, Traes_1AS_FE3CECA0F, Traes_4AS_C9430F2A2, Traes_6BS_733A3D6A2, Traes_1AL_D61ACF8F1, TRAES3BF020300090CFD_g, Traes_4AL_97FC445F4, Traes_2AS_65D151325, Traes_1BS_FBFA1BC6D, TRAES3BF094000030CFD_g, Traes_3AL_A2ED9C321,
TRAES3BF034200050CFD_g, Traes_4AS_14B87C3AE, Traes_5DL_9567C90D1, Traes_4BL_3000DF312, Traes_5DL_C53F6D298, Traes_1DL_CE56482B5, TRAES3BF016200170CFD_g, Traes_7AS_54CBF74FB, Traes_2DL_45B53B041, Traes_6AS_9C1448815, Traes_7DS_C6112C4F5, Traes_6AL_CC6FB041A, EPlTAEG00000009171, Traes_1AL_45CCDA8B1, Traes_1BS_4D249391E, Traes_6AL_BF8A29206, Traes_2DL_B9B3770C9, TRAES3BF060800020CFD_g, Traes_2BL_83EDE2CBB, TRAES3BF032500020CFD_g, TRAES3BF101500010CFD_g, Traes_6DS_2DCB2162F, Traes_1AL_0880C8B30, Traes_1AL_C5CF9737D, Traes_2DS_5E0483E62,
Traes_6DS_18C6E11D3, Traes_2AL_D3715CC49, Traes_4DL_394645234, Traes_2BL_51F23B677, Traes_5BL_16E46A346, Traes_2DL_96CDCFCC2, EPlTAEG00000002292, Traes_2BL_7A73E13F9, EPlTAEG00000004752, Traes_1BL_076E3482A, EPlTAEG00000002512, TRAES3BF034800070CFD_g, Traes_4AS_58DE58B001, Traes_4AS_3D18CD1F2, Traes_4BL_15DBF043B, Traes_6AS_126133A6E, Traes_7DS_62FD71CD9, Traes_1AS_897ABA050, Traes_5DL_075EEE98A, Traes_6BL_BB4735D10, Traes_2BL_4531F0154, Traes_3DS_7A14972E1, Traes_2AS_70DFD1AE1, Traes_2BL_94872CC98, Traes_6AL_E967F4C5D,
Traes_2AL_53F78F455, TRAES3BF039500170CFD_g, Traes_2DS_55FEDDAD3, TRAES3BF027200060CFD_g, Traes_4BL_38FBC4467, Traes_4AS_6A2EE5A91, TRAES3BF072400060CFD_g, Traes_7DL_C7C46033E, Traes_6DL_472B97393, Traes_2DS_6C351FD1B, Traes_1DL_E732B4AE4, Traes_2DL_8BD9DC3DF, Traes_7DS_DC560A12D, Traes_1AL_D156CDF9F, Traes_2BL_09184B677, Traes_7AS_59F39D24C, Traes_6DL_9F682FEF2, Traes_2BL_EE6EFFBA7, Traes_4BS_9928BD91A, Traes_3B_77C6EE076, Traes_4DS_5B754E819, Traes_2BS_747885F4C, Traes_5AS_2696E750F, Traes_2BL_D195BD715, Traes_1BL_241A3B9EF,
Traes_4AL_D4BC3C97A, Traes_1DL_986875DD3, TRAES3BF007100060CFD_g, TRAES3BF040900040CFD_g, TRAES3BF032700060CFD_g, Traes_6AS_448C7608C, Traes_3DS_0E27BC4BD, Traes_1BS_E09101AE8, Traes_4DL_A835A4576, Traes_3B_15174C05C, Traes_5DL_6EA9B0076, Traes_4BL_BE2FDB2CD, Traes_1BL_B4D1CE76A, Traes_4BL_E10E27E27, TRAES3BF082000010CFD_g, Traes_5BL_528868B3A, Traes_1BS_715D10219, Traes_1DS_A6CE0B5FB, Traes_6AL_C1941877C, Traes_5BL_3D2A3CDD6, Traes_4AL_14A81F225, Traes_5AL_5EFCEDAFB, Traes_1AL_A66798759, Traes_2DL_481253665, Traes_4DL_7A27613A1,
Traes_3DS_5DED59308, Traes_2DL_C1FAE163C, Traes_4AL_211214EDB, Traes_7DL_21D5B1700, Traes_4AL_9D491EC88, Traes_2DL_6B99A3144, Traes_4DL_7E2F5F016, Traes_2AS_79F3911EB, Traes_3AL_D8CFBF775, Traes_4AL_A817C78D7, Traes_2BL_DA060E328, Traes_2AS_72C4C0EAC, Traes_6AS_F7B50CFC6, Traes_1BS_FE4B1E11A, Traes_6DS_A535D19F7, Traes_4AL_68D4BEB6F, Traes_5BL_C70BAEA02, Traes_3AL_2B49570F4, Traes_5DS_AACA2EBA3, Traes_2AL_FEC6F1D3E, Traes_2BL_2C02834FB, Traes_6DS_8864CC635, TRAES3BF079800020CFD_g, TRAES3BF275000030CFD_g, Traes_1DL_1410C68BB,
Traes_7AS_1BC3A985D, Traes_7AS_D4B4D8D6C, Traes_5DL_753A1DCA0, TRAES3BF043700100CFD_g, Traes_2DS_573D41BEB, Traes_1AS_EA14D73CC, Traes_5DL_6F6CAB092, Traes_7BL_EDD146B23, Traes_2BL_6A810AF4E, Traes_4BL_A25367D68, Traes_3DL_575C5670C, Traes_2DL_B4411DD8F, Traes_3AS_1682F6F64, Traes_6AL_C977B637C, Traes_6DS_B36029F4D, TRAES3BF173900010CFD_g, Traes_5DL_4D0D7BCD0, Traes_6AS_AFF47E71C, Traes_2DL_2C401100E, TRAES3BF014700060CFD_g, Traes_3B_3E73F9D951, EPlTAEG00000004760, Traes_2BS_B7BAC6B4F, Traes_4DL_2FB4B910F, Traes_7DL_C4F971C81,
Traes_4AS_312C47A21, Traes_7AL_4C589C4BB, Traes_5DS_D357E8B8F, TRAES3BF075800130CFD_g, Traes_6DL_63F419296, Traes_5BL_2911D4304, Traes_7BL_B9F5BBF72, Traes_4BL_E2CC8592F, Traes_4BL_130EBAC40, Traes_2DL_DF4808027, Traes_6DL_0BE0B79D7, TRAES3BF086800100CFD_g, Traes_2BL_F867CF2D2, TRAES3BF084900060CFD_g, TRAES3BF111700100CFD_g, Traes_7DL_99DA83751, Traes_3AS_E65C48107, Traes_4DS_3224B7DA2, Traes_1AS_0BA9E9422, TRAES3BF048500050CFD_g, Traes_2BS_D583D1FD6, EPlTAEG00000003035, Traes_2BL_41EDFCA77, Traes_2DL_D80FC9CE91, TRAES3BF024200050CFD_g,
Traes_5DS_0F9E7740E, Traes_6DL_16279F989, TRAES3BF265800060CFD_g, TRAES3BF115000040CFD_g, Traes_5BS_AA1D215E9, Traes_2AL_EC2CE85AC, TRAES3BF018400040CFD_g, TRAES3BF086600050CFD_g, Traes_6AS_2AA3C8CDE, Traes_2BL_DE41B8E14, TRAES3BF116200350CFD_g, TRAES3BF008300080CFD_g, EPlTAEG00000002053, Traes_1DL_7EF27C52F, Traes_3B_6814689F5, Traes_5DS_16F2A41E2, Traes_2AS_8CC6BBF26, Traes_5BL_588743D55, Traes_7DS_927865EC2, Traes_5BL_1FB47E8F5, Traes_5DL_A294CD9A5, Traes_1BS_8355862B6, Traes_1AL_B6D67577D, Traes_1DL_3B48C20AC, Traes_5BL_6A874CD8A,
Traes_5BL_8CE434596, TRAES3BF091600060CFD_g, Traes_3DL_EA334F981, Traes_2DL_1B1BE4060, Traes_4BS_DDB252BB5, Traes_2DL_6F62DB203, Traes_2BL_868458B83, Traes_1BS_B67548763, Traes_4BL_6C165957B, Traes_1BS_C035089E31, Traes_7DL_88C5DE3C4, Traes_5BL_3FC9943D5, Traes_4AL_631CCA6F0, Traes_2AL_503F55E56, Traes_5DL_160DE1CF7, EPlTAEG00000006289, Traes_1DS_570DD8F4C, TRAES3BF156000030CFD_g, Traes_5DL_800322CA5, Traes_5BS_C8575D259, Traes_5BL_4B4BEC652, Traes_7AL_3DBF64372, Traes_6AS_6F306F27E, TRAES3BF082800150CFD_g, TRAES3BF064700080CFD_g,
Traes_2AS_6345FCE27, TRAES3BF143800010CFD_g, Traes_4AS_3A4B10ED4, Traes_6AL_9DC727B0F, Traes_7BL_0CB2E0275, Traes_4AL_CAA85DA5F, Traes_2AS_73971B9C1, Traes_2DS_51CCC69F4, Traes_5BL_7C45476B3, TRAES3BF016800110CFD_g, TRAES3BF089600120CFD_g, Traes_4AL_3464D151A, Traes_5AS_EC6FA1029, Traes_4BS_A401D7087, TRAES3BF116200360CFD_g, Traes_5BL_51C644371, Traes_5DL_7B1A9F025, TRAES3BF093300010CFD_g, Traes_5BL_3ACB1AF68, TRAES3BF096900060CFD_g, Traes_5AS_163788599, Traes_5DL_62CB8AFD3, Traes_3DS_77483BE33, EPlTAEG00000002710, Traes_4AS_A6128FCF8,
Traes_6DL_162F04063, Traes_7BS_170A2F4BB, Traes_4BS_16604050F, Traes_1BS_6C66127CA, Traes_5DS_6E0942729, Traes_1DS_8A4EE4001, Traes_7BL_D87173034, Traes_5DL_7D3922FD1, Traes_5BS_1A4DBC727, Traes_4BS_85885348A, Traes_7BL_97AC3748A, Traes_1BS_2D1B88D3C, TRAES3BF045500210CFD_g, Traes_1DL_05B2D4ED0, Traes_4AL_A5346E880, Traes_6BS_2125E90F3, TRAES3BF279900040CFD_g, Traes_1AS_73C2E93D4, Traes_6AL_215C7B97E1, Traes_2DS_5DBB8CF73, TRAES3BF003500060CFD_g, Traes_4DS_6039E7652, Traes_5DS_DC288894C, TRAES3BF093200030CFD_g, Traes_7BL_43CA049F0,
Traes_5AL_6FD9AE7EB, Traes_2AS_4CB8AF22D, Traes_4BS_929E7B27B, Traes_6DS_BC443AE02, Traes_2DL_EA70E2EB5, Traes_7BL_56ECEF90D, Traes_2BS_023A3B1E5, Traes_4AL_6149CD9B7, Traes_4DS_2E5D3C896, EPlTAEG00000001589, Traes_3AL_89B05B77D, TRAES3BF064800060CFD_g, Traes_1AL_0404BC790, TRAES3BF151900060CFD_g, Traes_7DS_EDBF67F98, Traes_2BL_E3CF544E0, Traes_2BL_809338986, Traes_1DL_12A0A03D9, EPlTAEG00000007036, TRAES3BF066900030CFD_g, Traes_6DS_AFCDCF3F8, TRAES3BF208400010CFD_g, Traes_2AL_C135BABA0, Traes_2BS_16B967863, Traes_6AS_7E626CE38,
Traes_2BL_3DDB1826B, Traes_4DL_37A7BB4AE, Traes_4DL_C002DB3F2, Traes_2DL_C0BAE586D, Traes_1BS_E331512D8, Traes_1AS_99E820D57, Traes_1BS_A17DC68F3, Traes_4AL_E4358776D, Traes_2BL_D196B70D8, Traes_6BL_AAC3F04F4, TRAES3BF279500020CFD_g, Traes_1AL_39EEA5520, Traes_3AS_BB551304C, Traes_7DL_FAF2AE9FB, Traes_4BL_27D846909, Traes_2DS_153405778, TRAES3BF105800010CFD_g, Traes_1AL_B7160831B, Traes_4AS_0D1F36AD0, Traes_2AL_9410F933C, Traes_6DS_C2E0F7B0F, Traes_1BL_531A97EB0, Traes_5DS_0D1F36AD0, Traes_1DL_428D56517, Traes_7DL_8146A9A21,
Traes_1BL_E69212CE6, Traes_4AL_7B4A6F76A, TRAES3BF279000140CFD_g, Traes_6BL_004FCF3EA, Traes_5BL_BFF862CDC, Traes_3AS_4012B35C8, Traes_6DS_2D4EFFF3E, TRAES3BF029000060CFD_g, TRAES3BF093600020CFD_TG, TRAES3BF137200030CFD_g, EPlTAEG00000009065, Traes_2BL_34819D129, Traes_6DL_A051926FC, Traes_2BS_5A527377B, Traes_4DS_786E68ED4, Traes_4BS_8B1CC4B8C, Traes_6AL_C3FEDADD2, Traes_5DL_BB02CB81C, Traes_4BS_477D1332A, Traes_4AS_8D6311711, Traes_4BS_B9D1E9C99, Traes_1BL_1E2A556E1, Traes_6AS_EE005D4DA, Traes_1BL_05865F944, Traes_1DL_2E49E033C,
Traes_2DL_039832D76, Traes_1DS_5FF8D9E2D, Traes_2AS_DFD99D0BC, Traes_4AL_70EBA0936, Traes_5BL_DB6E9FDB9, Traes_7BL_E06D2A606, Traes_5BL_1A2009562, Traes_5BS_4CB968085, EPlTAEG00000000713, TRAES3BF102200050CFD_g, Traes_4AL_5DE43D655, Traes_1BL_85454BC77, Traes_7DS_C3791E4E9, Traes_2DL_09CB3E4B8, Traes_5BL_48682C862, Traes_6DL_8557FAE35, Traes_7DS_D9624270A, Traes_7DS_A2F956FD8, TRAES3BF010400330CFD_g, Traes_5AL_9A9CE7530, Traes_7BS_031887B1B, TRAES3BF043600020CFD_g, Traes_5BS_321AF7B69, Traes_4DL_4A0341E1A, TRAES3BF091800080CFD_g,
Traes_5DS_094A03C13, TRAES3BF048900020CFD_g, Traes_4BS_D1BBD04EA, Traes_2DL_C21ACA3CD, EPlTAEG00000005197, Traes_4DS_4616C686D, Traes_6AS_9596E4B58, Traes_7AS_EF3448F91, TRAES3BF109300010CFD_g, Traes_2AS_E77AB4BD1, TRAES3BF066100010CFD_g, TRAES3BF138600030CFD_g, Traes_5DL_DFB3C019B, Traes_1DL_D1E82A0BF, TRAES3BF086900020CFD_g, Traes_7AL_8F5339EAC, Traes_6DL_01E98F119, Traes_5BL_60FC12DA6, Traes_2BS_4FF4CEA9F, Traes_4BS_FE945D2FC, Traes_2AS_F15BD6720, Traes_5DS_A4147A90B, TRAES3BF036800190CFD_g, TRAES3BF073600120CFD_g, Traes_5AL_EC258D4DE,
Traes_1AL_206E50150, Traes_2AS_3284AE6D6, Traes_4AS_AEE55FE7F, Traes_5BL_0F1C254FD, Traes_4BL_A7A3F8512, Traes_1DS_5A7302FDE, Traes_4BS_0EFD1120D, Traes_4AL_44D9F5A49, Traes_5BL_5D5C7DAD2, Traes_3B_915FE8493, Traes_2AL_E9BFA084F, Traes_4BL_A0A7F2AEC, Traes_4BS_09485E9071, Traes_3B_B513CB8F11, Traes_2BS_D3EF7B31B, Traes_4DS_6BE8F994B, EPlTAEG00000007416, Traes_2DL_5610BA574, Traes_2DS_86FDBD81F, Traes_2BS_93216D5CB, Traes_2DS_470059BC4, Traes_4BS_294C55BC4, Traes_6AS_61778A4EB, Traes_7DS_62CE25101, Traes_1AS_24F5E818A,
Traes_7DL_32896F263, Traes_7BL_05C59B9D4, TRAES3BF072300170CFD_g, Traes_3AL_ADAE3ECF2, Traes_6DS_4F59B121E1, TRAES3BF169000030CFD_g, Traes_2AS_5F1AB3898, Traes_4DS_E78B5F359, TRAES3BF061100070CFD_g, Traes_5BL_BBF7FDD73, Traes_6DL_4CD7E2BBE, Traes_6AS_16258575A, Traes_1AL_6EB4D52171, Traes_5BS_2C1948675, Traes_2DS_FC7D2B346, Traes_4AS_F10530F6D2, Traes_5DL_7F82B2331, Traes_2AL_463692D9F, Traes_2DS_3A7DF6F001, Traes_6AL_0471E355C, TRAES3BF094400040CFD_g, Traes_5BL_237791D26, Traes_7AL_C0DB55E98, Traes_1AL_051FE2815, Traes_2AL_3E18AC3761,
Traes_7DL_56937694B, Traes_7AL_F516C7DFF, TRAES3BF047300030CFD_g, Traes_5BS_7F2839FD4, Traes_6DS_F17781189, Traes_5BL_5A3593AEA, Traes_6DS_5DC87E2631, Traes_3B_8602F4480, Traes_2BL_B9C680FC5, Traes_5BL_7B7F3279E, Traes_5BL_298D4A0B2, Traes_4BS_B83384C27, Traes_2BS_90848E1C9, Traes_2AS_90DFEE2F7, Traes_5BL_2B5F91E4B, Traes_2AS_2980E0300, Traes_4AL_DFFEABB2B, Traes_6AS_B0C8CD0E5, Traes_2DS_CA2EF8F2A, Traes_1BS_7C281FB50, TRAES3BF044000060CFD_TG, Traes_5BL_21B171702, Traes_2AL_5D3FC9DDB, Traes_3DL_7875A70BA, Traes_7DL_A8C4FFABB,
Traes_2AL_FD7F114D8, Traes_1DS_C70B313261, Traes_4DL_35A849A61, TRAES3BF116200420CFD_g, Traes_3AS_6EEB8D2B2, TRAES3BF272100020CFD_g, Traes_6DL_126357B0A, Traes_7DL_F4147F75D, Traes_1DL_C1FED70BB, TRAES3BF117500070CFD_g, TRAES3BF007500030CFD_g, Traes_1DS_4486DCDD3, Traes_1AL_91AA77622, TRAES3BF043600080CFD_g, Traes_1BL_8E4911A3C, Traes_1AS_2CF9EA77C, Traes_2AL_34BE511E9, Traes_2BL_429364671, Traes_7AL_E82B36EE2, Traes_4AL_0A0BCA67E, Traes_7DL_34B352267, EPlTAEG00000000918, Traes_1AL_E320F226B, Traes_7BS_E4E44F1371, Traes_2AS_5A8A369CB,
Traes_5BL_F790EA5C3, Traes_2AL_BD675F129, Traes_1DL_854FC8EDD, Traes_6BL_76479DFE5, Traes_5AL_18D836FF0, Traes_4BS_70EF0373B, Traes_4BL_80F9FDD18, Traes_3AS_E0B5795B9, TRAES3BF042100180CFD_g, Traes_3AS_A8E2916FB, Traes_6DS_29909DEE1, TRAES3BF029000020CFD_g, Traes_1BL_3E65FFB6B, Traes_7DS_B25E4D3C2, Traes_2AL_BA9B45D41, Traes_2BL_EE25FF117, Traes_4DL_FF875392B, Traes_2BS_C31963DF1, Traes_4DL_B62D219D8, Traes_3AL_D23DC53CB, Traes_2AL_9266378A9, Traes_1AL_928B9DEB9, Traes_1BL_CC5F2A1BD, Traes_6DL_B3D380E3B, Traes_4DS_6C776B1FC,
Traes_2BS_5B8D5C3B3, EPlTAEG00000009606, Traes_6DS_357919158, Traes_5BL_145ECF1B1, EPlTAEG00000007286, Traes_1BL_92E794281, TRAES3BF117100170CFD_g, Traes_7BS_BDFAE00E7, Traes_2DS_2D259D9B8, Traes_4BL_2D489C711, Traes_2BS_55D17B222, Traes_2BL_603A4BC00, TRAES3BF053900030CFD_g, Traes_5BL_EC6277E0E, Traes_4BL_273813B50, Traes_2BL_5A8247D52, Traes_5DS_90FB4288A, Traes_2BS_FA338229E, Traes_1DL_AFFDA6B8B, Traes_1DS_F957D1B2C, Traes_5BL_D4F89C0CE, Traes_5BL_9054A875E, Traes_6DL_6B6883C04, Traes_4BS_FD559B27E, Traes_5BL_CDD4F0256,
Traes_5BL_AD9E49059, Traes_3AS_7C5D7A0B2, Traes_6BS_D84ECBD67, Traes_2BL_03D157FCD, Traes_5AL_664A76526, Traes_5BL_7E7897519, TRAES3BF040500030CFD_g, Traes_2BS_B81B9AF3B, Traes_5AS_F57938D36, Traes_4BL_0F2281616, Traes_5BL_540D6DBDC, TRAES3BF026500020CFD_g, Traes_5BS_89407615E, TRAES3BF116200340CFD_g, Traes_7DS_1683F0E99, Traes_6BS_953D204B8, Traes_1AL_3B838C090, Traes_5BS_391D08F28, Traes_5DS_0357783F4, Traes_6AL_C41FC1A58, TRAES3BF024700050CFD_g, Traes_7BS_F77C7E591, TRAES3BF008800080CFD_g, EPlTAEG00000005437, Traes_1DL_DD8D1FAF1,
Traes_2BS_177D5FFCD, Traes_5BL_97A54468E, Traes_7DL_9A558BB33, Traes_2DS_43C7643F71, TRAES3BF094000010CFD_g, Traes_2AL_6DC689FA5, Traes_2AS_AC5CB934C, Traes_7AL_05785A85F, Traes_2BL_B319D7DC3, Traes_6BS_67DF198CC, Traes_3AS_E01675F4E, Traes_4DS_2B6519EC8, TRAES3BF027700140CFD_g, Traes_2BL_0B90A6F39, Traes_6AS_5562B97F7, Traes_5DL_37FC16CC6, Traes_2BL_9CED77E4D, Traes_6BS_E376CCC90, Traes_5BS_09003FAF3, Traes_6DS_F664B2FA0, Traes_7AS_01CE436FF, Traes_4BL_65AB61144, Traes_7AS_9891C3B5A, TRAES3BF002600050CFD_g, Traes_5BL_E99B4DCCB,
Traes_1BS_7A45335FC, Traes_2AS_85D06167E, Traes_2DS_7ED7B23A1, Traes_1AS_4083328301, Traes_2AS_EC7E6EAF0, Traes_4DL_90DB24B4F, TRAES3BF139100020CFD_g, Traes_6BS_BCA480A74, TRAES3BF008800160CFD_g, Traes_2AL_25332B11F, Traes_6AS_991B780D1, Traes_5BL_FC4E5FB7C, TRAES3BF075000010CFD_g, Traes_7DS_CB359539B, Traes_6BL_BA1AE49D6, Traes_4AL_4CD495B5D, Traes_4DL_41487751E, Traes_4AS_DFA1CE43B, Traes_6AL_18DD66CE7, Traes_6BL_42FCE404D, Traes_2BS_1E88E202F, Traes_4AS_A18EF31BC2, Traes_6AL_C0D514001, Traes_4AL_5C7A4DA54, Traes_2AS_F8779F643,
Traes_3AS_8F6DD6059, Traes_5BS_8361A85CB, Traes_1AL_08C1774C8, Traes_7DS_559DD9894, Traes_5BL_1D099E868, Traes_1DL_42AF2107B1, Traes_2DL_DDC687E7F, Traes_2BS_44F0B2611, Traes_3AL_C9606FE83, Traes_4BS_35172DDC1, Traes_6DL_94DAE0F8E, TRAES3BF005300020CFD_g, Traes_2BL_E017D35AF, Traes_4BS_363B081EB, TRAES3BF012800070CFD_g, TRAES3BF135900030CFD_g, Traes_1DL_563E64A4E, Traes_6DS_F3BC1C2DF, Traes_6BS_C00B636F0, Traes_2AL_F2A7A54AF, Traes_2DL_49A1EAC27, Traes_4AS_D31E69DB4, Traes_4AL_87F6E077F, TRAES3BF057900010CFD_g, Traes_1AL_9C46DE741,
Traes_1DS_C96F68E28, Traes_6DL_CE6D0377D, Traes_5BL_60D5FEFA9, Traes_5DS_C7FABC0A3, Traes_2AS_3B7BE6FDC, TRAES3BF180700020CFD_g, Traes_6BS_804DA0429, Traes_5BS_45A326A9F, Traes_7DL_2F52DA66F, Traes_2AL_45B7B7ED0, TRAES3BF012500080CFD_g, Traes_5BS_F00ABC488, Traes_6AS_F4BE66D16, Traes_6AS_FFD6817C2, Traes_4DL_83C41A77C1, Traes_4BS_49F12ED80, Traes_1DS_ADB14F6F8, Traes_6DL_A371A79DF, Traes_7BL_F18D8653C, Traes_4BL_FDBA21967, Traes_5BL_44E3609A7, TRAES3BF128500010CFD_g, Traes_4AS_03B8A9241, TRAES3BF042000030CFD_g, Traes_4BL_12BDBA2B4,
Traes_2AL_C37FBD44F, Traes_2DS_E5A8637CA, Traes_7AS_EAB27E725, Traes_2BL_A9EF792B8, Traes_6AS_845A2FBF3, TRAES3BF015500100CFD_g, Traes_3AL_D4ABF3515, Traes_2DL_F1BE15938, Traes_5DL_134E88B2A, Traes_4BS_848DC99B5, Traes_5BL_CB4EED072, Traes_2DL_D55F0FC5F, Traes_2BS_72ECD7A7E, Traes_5BL_CF40B04B3, Traes_6DS_722D920AF, Traes_2AL_3138C5183, Traes_1AS_9178EFCEF, Traes_4BL_B3A1B8342, Traes_6DL_2E98A53A2, TRAES3BF128700040CFD_g, Traes_2DS_A8EFEFC07, Traes_1DS_B74218BA2, Traes_4DL_7F5DAE92B, Traes_2AL_F73AFACB4, Traes_2BS_8D7FA8BC2,
Traes_1AL_13E5810F4, Traes_7DL_2BF5ECDD8, TRAES3BF116200010CFD_g, Traes_2BS_712FD3B26, TRAES3BF116200390CFD_g, Traes_2BS_97CACE855, Traes_1DS_88F31E77D, EPlTAEG00000005940, TRAES3BF168900040CFD_g, TRAES3BF045300010CFD_g, TRAES3BF046100030CFD_g, Traes_4BL_63E59C0EE, TRAES3BF018100050CFD_g, Traes_3B_C689C92F9, Traes_2BL_6589A0173, Traes_6DS_F0694CB9C, Traes_2AL_69BD23C6B, Traes_2BL_A3C0A1051, TRAES3BF028400020CFD_g, Traes_2AL_07B1977B8, Traes_4BS_00FD10033, Traes_1BS_FE41536F4, Traes_4BL_5470DA786, Traes_5BS_0004BE231, TRAES3BF271800030CFD_g,
Traes_5BS_9C085A8B1, Traes_4AL_BCAF03F9B, Traes_6BS_A8981AF27, Traes_4AL_C218680D9, EPlTAEG00000004208, TRAES3BF002600040CFD_g, Traes_6DL_569FCEEC5, TRAES3BF082600020CFD_g, Traes_7DL_CFEFE280C, Traes_5DL_95D07E54B, Traes_2BS_344B59B0F, Traes_2BL_0D1F36AD0, TRAES3BF046300040CFD_g, Traes_7DL_EFA077554, Traes_5BL_7575A8789, Traes_7AS_B406A98B1, Traes_1AL_68DD2EA1E, TRAES3BF022400040CFD_g, Traes_1BS_C5FC021491, Traes_4BL_D30754659, Traes_5DL_F075AAD29, Traes_2BL_E2C38B73C, Traes_3B_DF8816636, Traes_3DL_631B0756C, Traes_2DL_9E060D0BB,
Traes_4DS_9A8B38AA4, Traes_6AL_6EA52C7E6, Traes_7AS_9993B16CE, Traes_4BL_73E79F141, Traes_1BS_C6F54DA18, Traes_1BL_4BC57373A, Traes_2DS_2BD6C3893, TRAES3BF024700010CFD_NCG, Traes_4BL_0B3145B8C, Traes_2DL_1D35C93CD, Traes_2BS_5A8E027D3, Traes_6BS_D314BF61D, Traes_4DS_40CA33DB1, Traes_6DL_714C5FC00, Traes_2DL_B8EA5B0C6, Traes_7DL_CA3975AFD, Traes_2BS_CDE410A7D, Traes_3B_5B84EAA96, TRAES3BF168600080CFD_g, Traes_2DL_C7CEEBC5C1, TRAES3BF142600010CFD_g, TRAES3BF074800060CFD_g, TRAES3BF080500110CFD_g, Traes_5BL_8CFC93CE8, Traes_2AL_5323E345C,
Traes_2BS_31F130A79, Traes_1AL_BC3F05396, Traes_5DL_586F8637A, Traes_2BL_604FE7639, Traes_2DS_8F29418B0, Traes_6AL_2223FF410, TRAES3BF146700050CFD_g, TRAES3BF278100040CFD_g, TRAES3BF008800010CFD_g, Traes_4BS_4AD56C4F8, TRAES3BF053500160CFD_g, Traes_1DS_470DA9B46, TRAES3BF239200010CFD_g, Traes_5DL_6DC80163A, Traes_3DS_7B20EDFC2, Traes_7AL_7BA7CC8AF, Traes_4DL_F3058B05B, Traes_5DL_B62591910, Traes_4BL_FAD962987, Traes_4AS_4681DB61B, Traes_7AS_4AF584818, Traes_4AS_287BFDB11, TRAES3BF068500080CFD_g, Traes_6AS_AFEEDC190, Traes_4BL_39BDB67AA,
Traes_1BL_68395AFEA, Traes_1BL_F02B542D9, Traes_4DL_996028E97, Traes_2BL_7903FE517, TRAES3BF134100020CFD_g, Traes_2AS_341ED2581, TRAES3BF043700160CFD_g, TRAES3BF082800160CFD_g, Traes_7DS_EF31C64C5, Traes_2DL_498E38E73, Traes_4AL_9D10E6490, Traes_2BL_9EE3A68FD, Traes_6BL_CD3A4B6E4, Traes_5DL_7590229F9, Traes_5BL_BF60CBEDA, Traes_5BS_6728B287D, TRAES3BF067800260CFD_g, TRAES3BF151900070CFD_g, EPlTAEG00000005412, Traes_5DL_459051A69, Traes_2BL_C50B5C5A7, Traes_4DL_8F8167BDE, Traes_1AS_B437C35BD, Traes_5AL_0807B656A, Traes_2AS_DC1F087DE
